L-threonine biosynthesis in Candidatus Glomeribacter gigasporarum BEG34

Class: Amino-acid biosynthesis. Proteins placed by automatic annotation (unreviewed entries).

Sub-pathway: L-threonine from L-aspartate
Step 1 of 5: aspartate kinase (EC 2.7.2.4). Genes: ask (CAGGBEG34_240040, G2J9M2)
  L-aspartate + ATP = 4-phospho-L-aspartate + ADP [RHEA:23776]
Step 2 of 5: aspartate-semialdehyde dehydrogenase (EC 1.2.1.11). Genes: asd (CAGGBEG34_10016, G2J894)
  L-aspartate 4-semialdehyde + phosphate + NADP(+) = 4-phospho-L-aspartate + NADPH + H(+) [RHEA:24284]
Step 4 of 5: homoserine kinase (EC 2.7.1.39). Genes: thrB (CAGGBEG34_230061, G2J9H1)
  L-homoserine + ATP = O-phospho-L-homoserine + ADP + H(+) [RHEA:13985]
